MapMan bin: Redox homeostasis > thiol-based redox regulation > thioredoxin reductase activities > ferredoxin-dependent thioredoxin reductase (FTR) complex > subunit alpha
Species: Utricularia gibba
Database: MapMan bin assignment (PLAZA 5.0)
Identifier: 10.4.1.2.1
Parent bin: Redox homeostasis > thiol-based redox regulation > thioredoxin reductase activities > ferredoxin-dependent thioredoxin reductase (FTR) complex

Genes assigned to this bin (1):
- unitig_699.g19828
